Pathway: Bacterial secretion system - Pontivivens nitratireducens
KEGG pathway mon03070
Organism: Pontivivens nitratireducens (Prokaryotes > Bacteria > Alphaproteobacteria > Pontivivens)
The steps and any description are KEGG's general ones. This genome's genes are matched to them by orthology.
Class: Environmental Information Processing > Membrane transport

Gram-negative bacteria secrete a wide range of proteins whose functions include biogenesis of organelles, such as pilli and flagella, nutrient acquisition, virulence, and efflux of drugs and other toxins. Six distinct secretion systems have been shown to mediate protein export through the inner and outer membranes of Gram-negative bacteria. These pathways are highly conserved throughout the Gram-negative bacterial species. In Gram-positive bacteria, secreted proteins are commonly translocated across the single membrane by the Sec pathway or the two-arginine (Tat) pathway.

## Genes
  G8E03_09155: TolC family outer membrane protein [K12340]
  G8E03_02555: hypothetical protein [K02456]
  secD (G8E03_09585): protein translocase subunit SecD [K03072]
  secF (G8E03_09590): protein translocase subunit SecF [K03074]
  secE (G8E03_04640): preprotein translocase subunit SecE [K03073]
  secG (G8E03_11355): preprotein translocase subunit SecG [K03075]
  secY (G8E03_04815): preprotein translocase subunit SecY [K03076]
  yajC (G8E03_09580): preprotein translocase subunit YajC [K03210]
  yidC (G8E03_05295): membrane protein insertase YidC [K03217]
  secA (G8E03_00325): preprotein translocase subunit SecA [K03070; EC 7.4.2.8]
  G8E03_15360: translocase [K03070; EC 7.4.2.8]
  ftsY (G8E03_05695): signal recognition particle-docking protein FtsY [K03110]
  secB (G8E03_02945): protein-export chaperone SecB [K03071]
  ffh (G8E03_05415): signal recognition particle protein [K03106; EC 3.6.5.4]
  tatA (G8E03_09515): twin-arginine translocase TatA/TatE family subunit [K03116]
  tatB (G8E03_09520): twin-arginine translocase subunit TatB [K03117]
  tatC (G8E03_09525): twin-arginine translocase subunit TatC [K03118]
  G8E03_15705: TrbC/VirB2 family protein [K03197]
  G8E03_16440: TrbC/VirB2 family protein [K03197]
  G8E03_15700: type IV secretion system protein VirB3 [K03198]
  G8E03_16435: type IV secretion system protein VirB3 [K03198]
  G8E03_15680: conjugal transfer protein TraF [K03200]
  G8E03_16415: conjugal transfer protein TraF [K03200]
  G8E03_15670: TrbG/VirB9 family P-type conjugative transfer protein [K03204]
  G8E03_16405: TrbG/VirB9 family P-type conjugative transfer protein [K03204]
  G8E03_15650: type IV secretion system protein [K03201]
  G8E03_16380: type IV secretion system protein [K03201]
  G8E03_15675: type IV secretion system protein [K03203]
  G8E03_16410: type IV secretion system protein [K03203]
  G8E03_15665: TrbI/VirB10 family protein [K03195]
  G8E03_16400: TrbI/VirB10 family protein [K03195]
  G8E03_15695: type IV secretion system DNA-binding domain-containing protein [K03199; EC 7.4.2.8]
  G8E03_16430: type IV secretion system DNA-binding domain-containing protein [K03199; EC 7.4.2.8]
  tadA (G8E03_15660): Flp pilus assembly complex ATPase component TadA [K03196; EC 7.4.2.8]
  tadA (G8E03_16395): Flp pilus assembly complex ATPase component TadA [K03196; EC 7.4.2.8]
  G8E03_15615: type IV secretory system conjugative DNA transfer family protein [K03205; EC 7.4.2.8]
  G8E03_16310: type IV secretory system conjugative DNA transfer family protein [K03205; EC 7.4.2.8]
